A KEGG organism pathway
Organism: Klebsiella africana (Prokaryotes > Bacteria > Enterobacteria > Klebsiella)
Genes are placed on KEGG's reference pathway by orthology. The organism may not use every step.

[Reaction sequence 1]
1) GTP => 2,5-Diamino-6-(5-phospho-D-ribosylamino)pyrimidin-4(3H)-one. GTP + 4 H2O <=> Formate + 2,5-Diamino-6-(5-phospho-D-ribosylamino)pyrimidin-4(3H)-one + 2 Orthophosphate (R00425, EC 3.5.4.25). Catalysed by GTP cyclohydrolase II: ribA (LGL98_14615).
2) 2,5-Diamino-6-(5-phospho-D-ribosylamino)pyrimidin-4(3H)-one => 5-Amino-6-(5'-phosphoribosylamino)uracil. 2,5-Diamino-6-(5-phospho-D-ribosylamino)pyrimidin-4(3H)-one + H2O <=> 5-Amino-6-(5'-phosphoribosylamino)uracil + Ammonia (R03459, EC 3.5.4.26). Catalysed by diaminohydroxyphosphoribosylaminopyrimidine deaminase / 5-amino-6-(5-phosphoribosylamino)uracil reductase: ribD (LGL98_19515).
3) 5-Amino-6-(5'-phosphoribosylamino)uracil => 5-Amino-6-(5'-phospho-D-ribitylamino)uracil. 5-Amino-6-(5'-phospho-D-ribitylamino)uracil + NADP+ <=> 5-Amino-6-(5'-phosphoribosylamino)uracil + NADPH + H+ (R03458, EC 1.1.1.193). Catalysed by diaminohydroxyphosphoribosylaminopyrimidine deaminase / 5-amino-6-(5-phosphoribosylamino)uracil reductase: ribD.
4) 5-Amino-6-(5'-phospho-D-ribitylamino)uracil => 5-Amino-6-(1-D-ribitylamino)uracil. 5-Amino-6-(5'-phospho-D-ribitylamino)uracil + H2O <=> 5-Amino-6-(1-D-ribitylamino)uracil + Orthophosphate (R07280, EC 3.1.3.104). Catalysed by FMN hydrolase / 5-amino-6-(5-phospho-D-ribitylamino)uracil phosphatase: LGL98_16905; FMN hydrolase / 5-amino-6-(5-phospho-D-ribitylamino)uracil phosphatase: yigB (LGL98_24110).
5) New starting compound: D-Ribulose 5-phosphate => L-3,4-Dihydroxybutan-2-one 4-phosphate. D-Ribulose 5-phosphate <=> L-3,4-Dihydroxybutan-2-one 4-phosphate + Formate (R07281, EC 4.1.99.12). Catalysed by 3,4-dihydroxy 2-butanone 4-phosphate synthase: ribB (LGL98_03445).
6) 5-Amino-6-(1-D-ribitylamino)uracil + L-3,4-Dihydroxybutan-2-one 4-phosphate => 6,7-Dimethyl-8-(D-ribityl)lumazine. 5-Amino-6-(1-D-ribitylamino)uracil + L-3,4-Dihydroxybutan-2-one 4-phosphate <=> 6,7-Dimethyl-8-(D-ribityl)lumazine + 2 H2O + Orthophosphate (R04457, EC 2.5.1.78). Catalysed by 6,7-dimethyl-8-ribityllumazine synthase: ribE (LGL98_19510).
7) 6,7-Dimethyl-8-(D-ribityl)lumazine => Riboflavin. 2 6,7-Dimethyl-8-(D-ribityl)lumazine <=> Riboflavin + 5-Amino-6-(1-D-ribitylamino)uracil (R00066, EC 2.5.1.9). Catalysed by riboflavin synthase: LGL98_10970.
8) Riboflavin => FMN. ATP + Riboflavin <=> ADP + FMN (R00549, EC 2.7.1.26). Catalysed by riboflavin kinase / FMN adenylyltransferase: ribF (LGL98_21320).
9) FMN => FAD. ATP + FMN <=> Diphosphate + FAD (R00161, EC 2.7.7.2). Catalysed by riboflavin kinase / FMN adenylyltransferase: ribF.

[Further reactions]
  FMN => Riboflavin. FMN + H2O <=> Riboflavin + Orthophosphate (R00548, EC 3.1.3.102, 3.1.3.2). Catalysed by 4-phytase / acid phosphatase: LGL98_18165; acid phosphatase (class B): aphA (LGL98_23470); acid phosphatase (class A): LGL98_14965; FMN hydrolase / 5-amino-6-(5-phospho-D-ribitylamino)uracil phosphatase: LGL98_16905; FMN hydrolase / 5-amino-6-(5-phospho-D-ribitylamino)uracil phosphatase: yigB.
  Riboflavin => Reduced riboflavin. Reduced riboflavin + NADP+ <=> Riboflavin + NADPH + H+ (R05707, EC 1.5.1.41). Catalysed by NAD(P)H-flavin reductase: fre (LGL98_23975).
  FMN => Reduced FMN. Reduced FMN + NAD+ <=> FMN + NADH + H+ (R05705, EC 1.5.1.36, 1.5.1.41). Catalysed by flavin reductase (NADH): LGL98_21850; NAD(P)H-flavin reductase: fre.
  Dimethylallyl phosphate + Reduced FMN => Prenylated FMNH2. Dimethylallyl phosphate + Reduced FMN <=> Prenylated FMNH2 + Orthophosphate (R11225, EC 2.5.1.129). Catalysed by flavin prenyltransferase: LGL98_05190, LGL98_07270.
  FMN => Reduced FMN. Reduced FMN + NADP+ <=> FMN + NADPH + H+ (R05706, EC 1.5.1.38). Catalysed by FMN reductase: ssuE (LGL98_16430).
  Riboflavin => Reduced riboflavin. Reduced riboflavin + NAD+ <=> Riboflavin + NADH + H+ (R09750, EC 1.5.1.36, 1.5.1.41). Catalysed by flavin reductase (NADH): LGL98_21850; NAD(P)H-flavin reductase: fre.
  FAD => FADH2. FADH2 + NAD+ <=> FAD + NADH + H+ (R09748, EC 1.5.1.36). Catalysed by flavin reductase (NADH): LGL98_21850.
  Dimethylallyl diphosphate => Dimethylallyl phosphate. Dimethylallyl diphosphate + H2O <=> Dimethylallyl phosphate + Orthophosphate (R12896, EC 3.6.1.-). Catalysed by ADP-ribose diphosphatase: LGL98_00395, nudF (LGL98_03475); phosphatase NudJ: LGL98_15500.
  Prenol => Dimethylallyl phosphate. Prenol + ATP <=> Dimethylallyl phosphate + ADP (R12897, EC 2.7.1.-). Catalysed by hydroxyethylthiazole kinase: thiM (LGL98_08060).

[Compounds on the reference map, across all species]
FAD; GTP; FMN; D-Ribulose 5-phosphate; Dimethylallyl diphosphate; Riboflavin; Ribitol; Reduced riboflavin; 5-Amino-6-(5'-phosphoribosylamino)uracil; 2,5-Diamino-6-(5-phospho-D-ribosylamino)pyrimidin-4(3H)-one; FADH2; Prenol; Lumichrome; Reduced FMN; Dimethylbenzimidazole; 6,7-Dimethyl-8-(D-ribityl)lumazine; 5-Amino-6-(5'-phospho-D-ribitylamino)uracil; 5-Amino-6-(1-D-ribitylamino)uracil; 7-Hydroxy-6-methyl-8-ribityllumazine; L-3,4-Dihydroxybutan-2-one 4-phosphate; 2-Amino-5-formylamino-6-(5-phospho-D-ribosylamino)pyrimidin-4(3H)-one; 2,5-Diamino-6-(5-phospho-D-ribitylamino)pyrimidin-4(3H)-one; Dimethylallyl phosphate; Prenylated FMNH2

This pathway is Riboflavin metabolism - Klebsiella africana.
KEGG pathway kar00740
Class: Metabolism > Metabolism of cofactors and vitamins

[Modules complete in this genome]
  Riboflavin biosynthesis, plants and bacteria, GTP => riboflavin/FMN/FAD (M00125)

[Related pathways]
  Pentose phosphate pathway; Pentose and glucuronate interconversions; Purine metabolism; Porphyrin metabolism; Terpenoid backbone biosynthesis
